Inositol phosphate metabolism in Alistipes provencensis DSM 102308
Subsystem of AGORA2 Alistipes provencensis DSM 102308, a genome-scale metabolic model of Alistipes provencensis DSM 102308, version 2.01. It holds 4 reactions and 3 genes.

1. Myo-Inositol 1-Phosphatase, EC 3.1.3.25
   H2O + 1D-myo-inositol 1-phosphate(2-) → myo-inositol + phosphate  (cytosol)
   Genes: BN5935_RS12210

2. inositol 2 dehydrogenase, EC 1.1.1.18
   myo-inositol + NAD+ → 2-Inosose + H+ + NADH  (cytosol)
   Genes: (BN5935_RS05175 or BN5935_RS05185) or (BN5935_RS05185 or BN5935_RS05175)

3. Myo-Inositol 3-Phosphatase, EC 3.1.3.25
   H2O + 1D-myo-inositol 3-phosphate(2-) → myo-inositol + phosphate  (cytosol)
   Genes: BN5935_RS12210

4. Myo-Inositol 4-Phosphatase, EC 3.1.3.25
   H2O + 1D-myo-inositol 4-phosphate(2-) → myo-inositol + phosphate  (cytosol)
   Genes: BN5935_RS12210